One subsystem of Path2Models BMID000000142552, a genome-scale metabolic model of Verticillium albo-atrum (strain VaMs.102 / ATCC MYA-4576 / FGSC 10136): 1 reaction and 1 gene.
The model assigns no subsystems; reactions are grouped by the KEGG pathway of their KEGG reaction, so a group may be only a fragment of its pathway. Arrows are two-way because the pipeline did not curate directions.

- H2O + dTDP-4-dehydro-6-deoxy-alpha-D-glucose <=> dTDP-alpha-D-glucose in the intracellular. dTDPglucose 4,6-hydro-lyase (EC 4.2.1.46), encoded by VDBG_06786.

Subsystem: Polyketide sugar unit biosynthesis